Organism: Pantoea alhagi. Proteins placed by automatic annotation (unreviewed entries).

Member: cellulose synthase (UDP-forming) (EC 2.4.1.12). Genes: bcsA (B1H58_06810, A0A1W6B3T5)
  [(1->4)-beta-D-glucosyl](n) + UDP-alpha-D-glucose = [(1->4)-beta-D-glucosyl](n+1) + UDP + H(+) [RHEA:19929]
Other members. Genes: B1H58_06795 (A0A1W6B3U4), B1H58_06805 (A0A1W6B3X9)

Pathway: bacterial cellulose biosynthesis (glycan metabolism) in Pantoea alhagi.
